MapMan bin: RNA processing > RNA modification > methylthiolation > tRNA methylthiotransferase
Species: Pisum sativum
Database: MapMan bin assignment (PLAZA 5.0)
Identifier: 16.5.6.1
Parent bin: RNA processing > RNA modification > methylthiolation

Genes assigned to this bin (1):
- Psat7g144520
